# Lipid metabolism > lipid degradation > fatty acid degradation > core beta-oxidation > multifunctional enzyme (MFP)

Organism: Aegilops tauschii
Source: MapMan bin assignment (PLAZA 5.0)

Genes assigned to this bin (5):
AET1Gv20252000, AET1Gv20567000, AET3Gv20169900, AET3Gv20188200, AET6Gv20332000

Identifier: 5.7.3.2.2
Parent bin: Lipid metabolism > lipid degradation > fatty acid degradation > core beta-oxidation
